Organism: Loigolactobacillus coryniformis subsp. torquens DSM 20004 = KCTC 3535. Proteins placed by automatic annotation (unreviewed entries).

Member: thymidylate synthase (EC 2.1.1.45). Genes: thyA (LC20004_07730, A0A2D1KNX2)
  dUMP + (6R)-5,10-methylene-5,6,7,8-tetrahydrofolate = 7,8-dihydrofolate + dTMP [RHEA:12104]

Pathway: dTTP biosynthesis (pyrimidine metabolism) in Loigolactobacillus coryniformis subsp. torquens DSM 20004 = KCTC 3535.
